Glyoxylate and dicarboxylate metabolism in Propionibacterium acidipropionici ATCC 4875
Subsystem of AGORA2 Propionibacterium acidipropionici ATCC 4875, a genome-scale metabolic model of Propionibacterium acidipropionici ATCC 4875, version 2.01. It holds 11 reactions and 6 genes.
Reactions are grouped by the subsystem they have in other AGORA2 strains.

reaction | equation | compartment | EC | gene rule | PMID
GLYCK2: Glycerate Kinase | ATP + D-glycerate => D-Glycerate 2-phosphate + ADP + H+ | cytoplasm | 2.7.1.165, 2.7.1.31 | g.25121.CDS.1790 | -
KHK2: Ketohexokinase (D-Xylulose) | ATP + D-xylulose => ADP + H+ + D-Xylulose 1-phosphate | cytoplasm | 2.7.1.5 | - | -
FBA4: D-Fructose 1-Phosphate D-Glyceraldehyde-3-Phosphate-Lyase | D-Xylulose 1-phosphate <=> Dihydroxyacetone phosphate + glycolaldehyde | cytoplasm | 4.1.2.19 | - | -
GCALDL: Glycoaldehyde:CO2 ligase | CO2 + glycolaldehyde => H+ + 3-hydroxypyruvate | cytoplasm | 4.1.1.40 | g.25121.CDS.2930 | -
LCARS: lacaldehyde reductase (S-propane-1,2-diol forming) | H+ + (S)-lactaldehyde + NADH <=> (S)-propane-1,2-diol + NAD+ | cytoplasm | 1.1.1.77 | - | -
PGLYCP: Phosphoglycolate Phosphatase | 2-phosphonatoglycolate(3-) + H2O => glycolate + phosphate | cytoplasm | 3.1.3.18 | g.25121.CDS.158 | -
GLYCTO1: Glycolate oxidase | glycolate + O2 => glyoxylate + Hydrogen peroxide | cytoplasm | 1.1.3.15 | unknown gene and g.25121.CDS.3117 | -
GLXO1: Glyoxylate Oxidase | glyoxylate + H2O + NAD+ => 2 H+ + NADH + oxalate(2-) | cytoplasm | - | g.25121.CDS.3305 or g.25121.CDS.507 | -
GLYCTO2: Glycolate oxidase | glycolate + Ubiquinone-8 => glyoxylate + Ubiquinol-8 | cytoplasm | 1.1.3.15 | g.25121.CDS.3117 and unknown genes | -
GLYCTO3: Glycolate oxidase | glycolate + Menaquinone 8 => glyoxylate + Menaquinol 8 | cytoplasm | 1.1.3.15 | g.25121.CDS.3117 and unknown genes | -
GLYCTO4: Glycolate oxidase | 2-Demethylmenaquinone 8 + glycolate => 2-Demethylmenaquinol 8 + glyoxylate | cytoplasm | 1.1.3.15 | unknown genes and g.25121.CDS.3117 | -

Genes: g.25121.CDS.2930, g.25121.CDS.3305, g.25121.CDS.507, g.25121.CDS.1790, g.25121.CDS.3117, g.25121.CDS.158